guanosine deoxyribonucleotides de novo biosynthesis I

Organism: Trifolium pratense
Source: RedcloverCyc enzyme list, placed on PMN pathways by enzyme name (computationally predicted pathway/genome database)

Reaction steps:
1. GDP + a reduced thioredoxin => dGDP + an oxidized thioredoxin + H2O (EC 1.17.4.1; GDPREDUCT-RXN)
   enzyme: ribonucleoside-diphosphate reductase, encoded by TP57577_TGAC_V2_GENE30978, TP57577_TGAC_V2_GENE38307, TP57577_TGAC_V2_GENE27887, TP57577_TGAC_V2_GENE40830, TP57577_TGAC_V2_GENE2199, TP57577_TGAC_V2_GENE25968, TP57577_TGAC_V2_GENE38778, TP57577_TGAC_V2_GENE20113
2. ATP + dGDP => ADP + dGTP (EC 2.7.4.6; DGDPKIN-RXN)
   no enzyme is linked to this step in the database

Genes (8): TP57577_TGAC_V2_GENE30978, TP57577_TGAC_V2_GENE38307, TP57577_TGAC_V2_GENE27887, TP57577_TGAC_V2_GENE40830, TP57577_TGAC_V2_GENE2199, TP57577_TGAC_V2_GENE25968, TP57577_TGAC_V2_GENE38778, TP57577_TGAC_V2_GENE20113

Identifier: PWY-7226
Pathway class: Guanosine Deoxyribonucleotide De Novo Biosynthesis
Part of: superpathway of purine nucleotides de novo biosynthesis I; superpathway of guanosine nucleotides de novo biosynthesis I
Linked pathways: GDP -> guanosine ribonucleotides de novo biosynthesis
Evidence in the reference record: experimental

Summary (from the reference record of this pathway):
Once the ribonucleoside GDP is formed (see guanosine ribonucleotides de novo biosynthesis), it can be reduced to the deoxy form dGDP by the enzyme ribonucleoside diphosphate reductase. This enzyme can only accept ribonucleoside diphosphates, and are inacative with the mono- or triphosphate forms. dGDP is phosphorylated to the DNA precursor dGTP by the broad-substrate range nucleoside diphosphate kinase. This pathway is universal, and is found in archaea, bacteria, plants, fungi and animals.
